NAD(+) biosynthesis in Phytophthora megakarya

Class: Cofactor biosynthesis. Proteins placed by automatic annotation (unreviewed entries).

Sub-pathway: NAD(+) from deamido-NAD(+) (L-Gln route)
Step 1 of 1: NAD(+) synthase (glutamine-hydrolyzing) (EC 6.3.5.1). Genes: PHMEG_000254 (A0A225X3Y0)
  deamido-NAD(+) + L-glutamine + ATP + H2O = L-glutamate + AMP + diphosphate + NAD(+) + H(+) [RHEA:24384]

Sub-pathway: iminoaspartate from L-aspartate (oxidase route)
Step 1 of 1: L-aspartate oxidase (EC 1.4.3.16). Genes: PHMEG_00026149 (A0A225VBG9)
  L-aspartate + O2 = iminosuccinate + H2O2 [RHEA:25876]

Sub-pathway: quinolinate from iminoaspartate
Step 1 of 1: quinolinate synthase (EC 2.5.1.72). Genes: PHMEG_00021355 (A0A225VNR4)
  iminosuccinate + dihydroxyacetone phosphate = quinolinate + phosphate + 2 H2O + H(+) [RHEA:25888]

Sub-pathway: nicotinate D-ribonucleotide from quinolinate
Step 1 of 1: nicotinate-nucleotide diphosphorylase (carboxylating) (EC 2.4.2.19). Genes: PHMEG_00038193 (A0A225UHX9)
  nicotinate beta-D-ribonucleotide + CO2 + diphosphate = quinolinate + 5-phospho-alpha-D-ribose 1-diphosphate + 2 H(+) [RHEA:12733]

Not placed at a step:
Other members. Genes: PHMEG_0001265 (A0A225X1M6)
